Pathway: Mannose type O-glycan biosynthesis - Streptomyces noursei ZPM
KEGG pathway sall00515
Organism: Streptomyces noursei ZPM (Prokaryotes > Bacteria > Actinomycetota > Streptomyces)
Derived from the reference map by orthology, which does not show that the pathway is active here.
Class: Metabolism > Glycan biosynthesis and metabolism

Biosynthesis of mammalian O-mannosyl glycans is initiated by the transfer of mannose from mannose-P-Dol to serine or threonine residue, followed by extensions with N-acetylglucosamine (GlcNAc) and galactose (Gal) to generate core M1, M2 and M3 glycans. Core M1 and M2 glycans can then be further attached by fucose residues, sialic acid terminals and sulfatded glucuroinc acid terminals. Core M3 glycan is involved in the synthesis of alpha-dystroglycan, a heavily glycosylated protein found in muscle and brain tissues. Core M3 glycan contains a tandem repeat of ribitol 5-phosphate (Rbo5P) and -alpha3-GlcA-beta3-Xyl- repeating structures. Defects of genes encoding core glycans and modified core M3 glycans are associated with various congenital diseases, such as muscular dystrophies caused by reduced O-mannosylation of alpha-dystroglycan in skeletal muscles.

Reactions:
* Dolichyl phosphate D-mannose + [Protein]-L-serine => (Man)1 (Ser/Thr)1. Dolichyl phosphate D-mannose + [Protein]-L-serine <=> Dolichyl phosphate + G13027 (R07620, EC 2.4.1.109). Catalysed by dolichyl-phosphate-mannose-protein mannosyltransferase: SAZ_19120.

Compounds on the reference map, across all species:
CTP; CDP-ribitol; D-Ribitol 5-phosphate; [Protein]-L-serine; Dolichyl phosphate D-mannose; (GlcNAc)1 (Man)1 (Ser/Thr)1; (Man)1 (Ser/Thr)1; (GlcNAc)2 (Man)1 (Ser/Thr)1; (Gal)1 (GlcA)1 (GlcNAc)1 (Man)1 (Ser/Thr)1; (Gal)2 (GlcA)1 (GlcNAc)2 (Man)1 (Ser/Thr)1; O-Mannose core M1; (Gal)1 (GlcNAc)1 (Man)1 (Neu5Ac)1 (Ser/Thr)1; O-Mannose core M2; (GlcNAc)1 (Man)1 (Ser/Thr)1; (Gal)1 (GlcA)1 (GlcNAc)1 (Man)1 (S)1 (Ser/Thr)1; (Gal)2 (GlcA)1 (GlcNAc)2 (Man)1 (S)1 (Ser/Thr)1; (Gal)2 (GlcNAc)2 (Man)1 (Neu5Ac)2 (Ser/Thr)1; O-mannose core M3; Phospho-core M3; (GalNAc)1 (GlcNAc)1 (Man)1 (Rib-ol)1 (P)2 (Ser/Thr)1; (GalNAc)1 (GlcNAc)1 (Man)1 (Rib-ol)2 (P)3 (Ser/Thr)1; (GalNAc)1 (GlcNAc)1 (Man)1 (Rib-ol)2 (Xyl)1 (P)3 (Ser/Thr)1; (GalNAc)1 (GlcA)1 (GlcNAc)1 (Man)1 (Rib-ol)2 (Xyl)1 (P)3 (Ser/Thr)1; (GalNAc)1 (GlcA)1 (GlcNAc)1 (Man)1 (Rib-ol)2 (Xyl)2 (P)3 (Ser/Thr)1; (GalNAc)1 (GlcA)2 (GlcNAc)1 (Man)1 (Rib-ol)2 (Xyl)2 (P)3 (Ser/Thr)1; (GalNAc)1 (GlcA)2 (GlcNAc)1 (Man)1 (Rib-ol)2 (Xyl)2 (*)1 (P)3 (Ser/Thr)1; (Gal)1 (GlcNAc)1 (LFuc)1 (Man)1 (Ser/Thr)1
